Putative N-acetylglucosamine-6-phosphate deacetylase (N-acetylglucosamine-6-phosphate deacetylase, AMDHD2, UniProt A7MBC0)

Organism: Bos taurus
EC: 3.5.1.25

Function
Hydrolyzes the N-glycolyl group from N-glycolylglucosamine 6-phosphate (GlcNGc-6-P) in the N-glycolylneuraminic acid (Neu5Gc) degradation pathway.

Reactions catalysed
N-Acetyl-D-Glucosamine 6-Phosphate + Water => Glucosamine 6-phosphate + Acetic acid